Organism: Zopfia rhizophila CBS 207.26. Proteins placed by automatic annotation (unreviewed entries).

Sub-pathway: protein N(6)-(lipoyl)lysine from octanoyl-[acyl-carrier-protein]
Step 1 of 2: lipoyl(octanoyl) transferase (EC 2.3.1.181). Genes: K469DRAFT_717059 (A0A6A6EP88)
  octanoyl-[ACP] + L-lysyl-[protein] = N(6)-octanoyl-L-lysyl-[protein] + holo-[ACP] + H(+) [RHEA:17665]
Step 2 of 2: lipoyl synthase (EC 2.8.1.8). Genes: K469DRAFT_721074 (A0A6A6DCX0)
  [[Fe-S] cluster scaffold protein carrying a second [4Fe-4S](2+) cluster] + N(6)-octanoyl-L-lysyl-[protein] + 2 oxidized [2Fe-2S]-[ferredoxin] + 2 S-adenosyl-L-methionine + 4 H(+) = [[Fe-S] cluster scaffold protein] + N(6)-[(R)-dihydrolipoyl]-L-lysyl-[protein] + 4 Fe(3+) + 2 hydrogen sulfide + 2 5'-deoxyadenosine + 2 L-methionine + 2 reduced [2Fe-2S]-[ferredoxin] [RHEA:16585]

Pathway: protein lipoylation via endogenous pathway (protein modification) in Zopfia rhizophila CBS 207.26.
